# Redox homeostasis > singlet oxygen-induced signalling

Organism: Chenopodium quinoa
Source: MapMan bin assignment (MapMan store resource 546)

Redox homeostasis > singlet oxygen-induced signalling > plastidial regulatory protein (EXECUTER) (4):
aur62012881-ra, aur62008219-ra, aur62030972-ra, aur62027105-ra

Redox homeostasis > singlet oxygen-induced signalling > EXECUTER-cleavage protease (FtsH2) (3):
- aur62024043-ra
- aur62004729-ra
- aur62037524-ra

Redox homeostasis > singlet oxygen-induced signalling > protein lysine N-methyltransferase (SAFE1) (3):
- aur62041263-ra
- aur62041264-ra
- aur62041797-ra

Redox homeostasis > singlet oxygen-induced signalling > regulatory protein (MBS) (3):
aur62000312-ra, aur62006656-ra, aur62006657-ra

Identifier: 10.8
Parent bin: Redox homeostasis
Child terms with annotated genes: Redox homeostasis > singlet oxygen-induced signalling > plastidial regulatory protein (EXECUTER) (4); Redox homeostasis > singlet oxygen-induced signalling > EXECUTER-cleavage protease (FtsH2) (3); Redox homeostasis > singlet oxygen-induced signalling > protein lysine N-methyltransferase (SAFE1) (3); Redox homeostasis > singlet oxygen-induced signalling > regulatory protein (MBS) (3)
